MapMan bin: RNA processing > RNA 3'-end processing > snRNA maturation > DSP snRNA processing complex > component DSP3/SIEL
Species: Cardamine hirsuta
Database: MapMan bin assignment (PLAZA 5.0)
Identifier: 16.3.2.1.3
Parent bin: RNA processing > RNA 3'-end processing > snRNA maturation > DSP snRNA processing complex

Genes assigned to this bin (1):
- CARHR083120
